MapMan bin: Carbohydrate metabolism > nucleotide sugar biosynthesis > GDP-L-fucose biosynthesis > salvage biosynthesis > bifunctional L-fucokinase and GDP-L-fucose pyrophosphorylase
Species: Oryza brachyantha
Database: MapMan bin assignment (PLAZA 5.0)
Identifier: 3.13.2.2.1
Parent bin: Carbohydrate metabolism > nucleotide sugar biosynthesis > GDP-L-fucose biosynthesis > salvage biosynthesis

Genes assigned to this bin (1):
- OB03G11140
